FAD biosynthesis in Devosia lucknowensis

Class: Cofactor biosynthesis. Proteins placed by automatic annotation (unreviewed entries).

Sub-pathway: FAD from FMN
Step 1 of 1: FAD synthase (EC 2.7.7.2); riboflavin kinase (EC 2.7.1.26). Genes: SAMN06295905_0198 (A0A1Y6EDE1)
  FMN + ATP + H(+) = FAD + diphosphate [RHEA:17237]
  riboflavin + ATP = FMN + ADP + H(+) [RHEA:14357]
